One subsystem of Gut microbiome atlas model msp_0688, a genome-scale metabolic model of unclassified Lachnospiraceae (metagenomic species pangenome msp_0688): 25 reactions.
The model file names no subsystems; reactions are grouped by the subsystem or pathway that their identifiers have in BiGG, VMH, KEGG or MetaCyc, so a group may be only a fragment of its pathway.

1. L-Glutamate 5-semialdehyde:NAD+ oxidoreductase, EC 1.5.1.12
   H2O + NAD + L-Glutamate5-semialdehyde -> NADH + L-Glutamate + 2 H+  (cytosol)

2. ATP:L-glutamate 5-phosphotransferase, EC 2.7.2.11
   ATP + L-Glutamate + H+ <-> ADP + L-Glutamyl 5-phosphate  (cytosol)

3. L-Glutamate-5-semialdehyde:NADP+ 5-oxidoreductase (phosphorylationg), EC 1.2.1.41
   NADP + Phosphate + L-Glutamate5-semialdehyde <-> NADPH + L-Glutamyl 5-phosphate  (cytosol)

4. Acetyl-CoA:L-glutamate N-acetyltransferase, EC 2.3.1.1
   Acetyl-CoA + L-Glutamate -> CoA + H+ + N-Acetyl-L-glutamate  (cytosol)

5. N2-Acetyl-L-ornithine:L-glutamate N-acetyltransferase, EC 2.3.1.35
   L-Glutamate + N-Acetylornithine <-> Ornithine + N-Acetyl-L-glutamate  (cytosol)

6. L-Ornithine carboxy-lyase, EC 4.1.1.17
   Ornithine + H+ -> CO2 + Putrescine  (cytosol)

7. Acetyl-CoA:alkane-alpha,omega-diamine N-acetyltransferase, EC 2.3.1.57
   Acetyl-CoA + Putrescine -> CoA + H+ + N-Acetylputrescine  (cytosol)

8. Carbamoyl-phosphate:L-ornithine carbamoyltransferase, EC 2.1.3.3
   Ornithine + Carbamoylphosphate -> Phosphate + 2 H+ + Citrulline  (cytosol)

9. L-Arginine,NADPH:oxygen oxidoreductase (nitric-oxide-forming), EC 1.14.13.39
   3 NADPH + 4 O2 + 2 L-Arginine + 3 H+ <-> 4 H2O + 3 NADP + 2 Citrulline + 2 NO  (cytosol)

10. ATP:N-acetyl-L-glutamate 5-phosphotransferase, EC 2.7.2.8
   ATP + H+ + N-Acetyl-L-glutamate <-> ADP + n-acetylglutamyl-phosphate  (cytosol)

11. N-Acetyl-L-glutamate-5-semialdehyde:NADP+ 5-oxidoreductase, EC 1.2.1.38
   NADP + Phosphate + 2-Acetamido-5-oxopentanoate <-> NADPH + n-acetylglutamyl-phosphate  (cytosol)

12. N2-Acetyl-L-ornithine:2-oxoglutarate aminotransferase, EC 2.6.1.11
   2-Oxoglutarate + N-Acetylornithine <-> L-Glutamate + 2-Acetamido-5-oxopentanoate  (cytosol)

13. L-Arginine amidinohydrolase, EC 3.5.3.1
   H2O + L-Arginine -> Ornithine + Urea  (cytosol)

14. L-Arginine carboxy-lyase, EC 4.1.1.19
   L-Arginine + H+ -> CO2 + Agmatine  (cytosol)

15. L-Proline:NAD+ 5-oxidoreductase, EC 1.5.1.2
   NAD + L-Proline <-> NADH + H+ + 1-Pyrroline-5-carboxylate  (cytosol)

16. L-Proline:NADP+ 5-oxidoreductase, EC 1.5.1.2
   NADP + L-Proline <-> NADPH + H+ + 1-Pyrroline-5-carboxylate  (cytosol)

17. 4-Aminobutyraldehyde:NAD+ oxidoreductase, EC 1.2.1.3
   H2O + NADP + 4-Aminobutanal -> NADPH + 2 H+ + GABA  (cytosol)

18. 4-aminobutanal:NAD+ 1-oxidoreductase, EC 1.2.1.19, 1.2.1.3
   H2O + NAD + 4-Aminobutanal -> NADH + 2 H+ + GABA  (cytosol)

19. trans-4-Hydroxy-L-proline:NAD+ 5-oxidoreductase, EC 1.5.1.2, 1.5.1.12
   NAD + trans-4-Hydroxy-L-proline <-> NADH + H+ + 3-Hydroxy-L-1-pyrroline-5-carboxylate  (cytosol)

20. trans-4-Hydroxy-L-proline:NADP+ 5-oxidoreductase, EC 1.5.1.2, 1.5.1.12
   NADP + trans-4-Hydroxy-L-proline <-> NADPH + H+ + 3-Hydroxy-L-1-pyrroline-5-carboxylate  (cytosol)

21. N4-Acetylaminobutanal:NAD+ oxidoreductase, EC 1.2.1.3
   H2O + NAD + N4-Acetylaminobutanal -> NADH + 2 H+ + 4-Acetamidobutanoate  (cytosol)

22. L-erythro-4-Hydroxyglutamate:NAD+ oxidoreductase, EC 1.5.1.12, 1.5.99.8
   H2O + NAD + L-4-Hydroxyglutamatesemialdehyde -> NADH + 2 H+ + 4-Hydroxy-L-glutamate  (cytosol)

23. L-1-Pyrroline-3-hydroxy-5-carboxylate:NAD+ oxidoreductase, EC 1.5.1.12
   NADH + H+ + 4-Hydroxy-L-glutamate -> 2 H2O + NAD + 3-Hydroxy-L-1-pyrroline-5-carboxylate  (cytosol)

24. L-1-Pyrroline-3-hydroxy-5-carboxylate:NADP+ oxidoreductase, EC 1.5.1.12
   NADPH + H+ + 4-Hydroxy-L-glutamate -> 2 H2O + NADP + 3-Hydroxy-L-1-pyrroline-5-carboxylate  (cytosol)

25. rxn05124, EC 1.4.3.-
   H2O + O2 + gamma-L-Glutamylputrescine -> NH3 + H2O2 + gamma-glutamyl-gamma-butyraldehyde  (cytosol)

Subsystem: Arginine and proline metabolism